Heparin biosynthesis in Astyanax mexicanus

Class: Glycan metabolism. Proteins placed by automatic annotation (unreviewed entries).

Member: heparosan-N-sulfate-glucuronate 5-epimerase (EC 5.1.3.17). Genes: ENSAMXG00000031074.1 (A0A3B1JJG0), ENSAMXG00000040569.1 (A0A3B1JQF2)
  [heparosan-N-sulfate](n) = [heparan-N-sulfate](n) [RHEA:20197]
Member: [heparan sulfate]-glucosamine N-sulfotransferase (EC 2.8.2.8). Genes: ENSAMXG00000017160.2 (W5LCU1), ENSAMXG00000019198.2 (W5LIY1)
  alpha-D-glucosaminyl-[heparan sulfate](n) + 3'-phosphoadenylyl sulfate = N-sulfo-alpha-D-glucosaminyl-[heparan sulfate](n) + adenosine 3',5'-bisphosphate + 2 H(+) [RHEA:21980]
Other members. Genes: ENSAMXG00000016700.2 (W5LBI8), ENSAMXG00000021178.2 (W5LPK4), ENSAMXG00000037801.1 (A0A3B1JHL2)
